L-lysine degradation via saccharopine pathway in Dipodomys ordii

Class: Amino-acid degradation. Proteins placed by automatic annotation (unreviewed entries).

Sub-pathway: glutaryl-CoA from L-lysine
Step 1 of 6: saccharopine dehydrogenase (NAD(+), L-glutamate-forming) (EC 1.5.1.9); saccharopine dehydrogenase (NADP(+), L-lysine-forming) (EC 1.5.1.8). Genes: Aass (A0A1S3FGQ0)
  L-saccharopine + NAD(+) + H2O = (S)-2-amino-6-oxohexanoate + L-glutamate + NADH + H(+) [RHEA:24520]
  L-saccharopine + NADP(+) + H2O = L-lysine + 2-oxoglutarate + NADPH + H(+) [RHEA:19373]
Step 6 of 6: dihydrolipoyllysine-residue succinyltransferase (EC 2.3.1.61). Genes: Dlst (A0A1S3F5L4)
  N(6)-[(R)-dihydrolipoyl]-L-lysyl-[protein] + succinyl-CoA = N(6)-[(R)-S(8)-succinyldihydrolipoyl]-L-lysyl-[protein] + CoA [RHEA:15213]

Not placed at a step:
Other members. Genes: Aass (A0A1S3FG58)
